Organism: Rattus norvegicus (translated from human by orthology)

Regulation collected from pathway and interaction resources:
Foxp3 regulates transcription of [this gene product] [HTRIdb; PMID 20554955]

Target: A6I4F7
Identifier: A6I4F7